A KEGG organism pathway
Organism: Skermanella cutis (Prokaryotes > Bacteria > Alphaproteobacteria > Skermanella)
Projected from a reference pathway through KEGG orthologs, so not all of it need apply to this organism.

Reaction sequence 1 (genes listed for only part of it)
(1) Malonyl-[acyl-carrier protein] => Malonyl-[acp] methyl ester. Reaction R09543. No gene is listed for this step.
(2) Malonyl-[acp] methyl ester => 3-Ketoglutaryl-[acp] methyl ester. Malonyl-[acp] methyl ester + Malonyl-[acyl-carrier protein] <=> 3-Ketoglutaryl-[acp] methyl ester + CO2 + Acyl-carrier protein (R10115, EC 2.3.1.179, 2.3.1.41). Catalysed by 3-oxoacyl-[acyl-carrier-protein] synthase I: IGS68_29690; 3-oxoacyl-[acyl-carrier-protein] synthase II: fabF (IGS68_18485), IGS68_33050, IGS68_33080.
(3) 3-Ketoglutaryl-[acp] methyl ester => 3-Hydroxyglutaryl-[acp] methyl ester. 3-Ketoglutaryl-[acp] methyl ester + NADPH + H+ <=> 3-Hydroxyglutaryl-[acp] methyl ester + NADP+ (R10116, EC 1.1.1.100). Catalysed by 3-oxoacyl-[acyl-carrier protein] reductase: IGS68_16970, fabG (IGS68_18495), IGS68_24325, IGS68_25210, IGS68_28460, IGS68_29475, fabG (IGS68_29705), IGS68_30555, IGS68_30565, IGS68_31785, IGS68_33065.
(4) 3-Hydroxyglutaryl-[acp] methyl ester => Enoylglutaryl-[acp] methyl ester. 3-Hydroxyglutaryl-[acp] methyl ester <=> Enoylglutaryl-[acp] methyl ester + H2O (R10117, EC 4.2.1.59). Catalysed by 3-hydroxyacyl-[acyl-carrier-protein] dehydratase: fabZ (IGS68_13230), IGS68_29660, IGS68_33070.
(5) Enoylglutaryl-[acp] methyl ester => Glutaryl-[acp] methyl ester. Enoylglutaryl-[acp] methyl ester + NADPH + H+ <=> Glutaryl-[acp] methyl ester + NADP+ (R10118, EC 1.3.1.10). Catalysed by enoyl-[acyl-carrier protein] reductase I: fabI (IGS68_09700), fabI (IGS68_16700), IGS68_33060.
(6) Glutaryl-[acp] methyl ester => 3-Ketopimeloyl-[acp] methyl ester. Glutaryl-[acp] methyl ester + Malonyl-[acyl-carrier protein] <=> 3-Ketopimeloyl-[acp] methyl ester + CO2 + Acyl-carrier protein (R10119, EC 2.3.1.179, 2.3.1.41). Catalysed by 3-oxoacyl-[acyl-carrier-protein] synthase I: IGS68_29690; 3-oxoacyl-[acyl-carrier-protein] synthase II: fabF, IGS68_33050, IGS68_33080.
(7) 3-Ketopimeloyl-[acp] methyl ester => 3-Hydroxypimeloyl-[acp] methyl ester. 3-Ketopimeloyl-[acp] methyl ester + NADPH + H+ <=> 3-Hydroxypimeloyl-[acp] methyl ester + NADP+ (R10120, EC 1.1.1.100). Catalysed by 3-oxoacyl-[acyl-carrier protein] reductase: IGS68_16970, fabG, IGS68_24325, IGS68_25210, IGS68_28460, IGS68_29475, IGS68_30555, IGS68_30565, IGS68_31785, IGS68_33065.
(8) 3-Hydroxypimeloyl-[acp] methyl ester => Enoylpimeloyl-[acp] methyl ester. 3-Hydroxypimeloyl-[acp] methyl ester <=> Enoylpimeloyl-[acp] methyl ester + H2O (R10121, EC 4.2.1.59). Catalysed by 3-hydroxyacyl-[acyl-carrier-protein] dehydratase: fabZ, IGS68_29660, IGS68_33070.
(9) Enoylpimeloyl-[acp] methyl ester => Pimeloyl-[acyl-carrier protein] methyl ester. Enoylpimeloyl-[acp] methyl ester + NADPH + H+ <=> Pimeloyl-[acyl-carrier protein] methyl ester + NADP+ (R10122, EC 1.3.1.10). Catalysed by enoyl-[acyl-carrier protein] reductase I: fabI, IGS68_33060.
(10) Pimeloyl-[acyl-carrier protein] methyl ester => Pimeloyl-[acyl-carrier protein]. Reaction R09725. No gene is listed for this step.

Further reactions
Biotin => Biotinyl-5'-AMP. ATP + Biotin <=> Diphosphate + Biotinyl-5'-AMP (R01074, EC 6.3.4.15). Catalysed by BirA family transcriptional regulator, biotin operon repressor / biotin---[acetyl-CoA-carboxylase] ligase: IGS68_03190, IGS68_13350.
Biotinyl-5'-AMP => Holo-[carboxylase]. Biotinyl-5'-AMP + Apo-[carboxylase] <=> AMP + Holo-[carboxylase] (R05145, EC 6.3.4.15). Catalysed by BirA family transcriptional regulator, biotin operon repressor / biotin---[acetyl-CoA-carboxylase] ligase: IGS68_03190, IGS68_13350.

Name of this pathway: Biotin metabolism - Skermanella cutis
KEGG pathway skt00780
Class: Metabolism > Metabolism of cofactors and vitamins
